One subsystem of Path2Models BMID000000141055, a genome-scale metabolic model of Glycine max: 2 reactions and 2 genes.
The model assigns no subsystems; reactions are grouped by the KEGG pathway of their KEGG reaction, so a group may be only a fragment of its pathway. Arrows are two-way because the pipeline did not curate directions.

reaction | equation | compartment | EC | gene rule | PMID
4-carboxymethylenebut-2-en-4-olide lactonohydrolase | H2O + 2,5-dichloro-trans-dienelactone ⇌ H(+) + 2,5-dichloro-4-oxohex-2-enedioate(2-) | intracellular | 3.1.1.45 | LOC100790249 or LOC100799250 | -
R05511 | H2O + cis-2-chloro-4-carboxylatomethylenebut-2-en-1,4-olide ⇌ H(+) + 2-chloromaleylacetate | intracellular | 3.1.1.45 | LOC100790249 or LOC100799250 | -

Subsystem: Chlorocyclohexane and chlorobenzene degradation